# Phagosome - Puccinia triticina (wheat leaf rust)
KEGG pathway ptrc04145
Organism: Puccinia triticina (wheat leaf rust) (Eukaryotes > Fungi > Basidiomycetes > Pucciniomycetes)
Projected from a reference pathway through KEGG orthologs, so not all of it need apply to this organism.
Class: Cellular Processes > Transport and catabolism

Phagocytosis is the process of taking in relatively large particles by a cell, and is a central mechanism in the tissue remodeling, inflammation, and defense against infectious agents. A phagosome is formed when the specific receptors on the phagocyte surface recognize ligands on the particle surface. After formation, nascent phagosomes progressively acquire digestive characteristics. This maturation of phagosomes involves regulated interaction with the other membrane organelles, including recycling endosomes, late endosomes and lysosomes. The fusion of phagosomes and lysosomes releases toxic products that kill most bacteria and degrade them into fragments. However, some bacteria have strategies to escape the bactericidal mechanisms associated with phagocytosis and survive within host phagocytes.

## Interactions and regulation (reference wiring, genes placed by orthology)
- PtA15_11A343 [RAB5B] binds PtA15_15A142 [PIK3C3]/PtA15_2A240 [PIK3C3].
- The complex of PtA15_13A82 [DYNC1H]/PtA15_14A142 [DYNC1I]/PtA15_6A562 [DYNC1LI] + PtA15_17A131 [RAB7A] binds the complex of PtA15_10A137 [TUBA]/PtA15_10A618 [TUBA] + PtA15_11A258 [TUBB] group (PtA15_11A258 [TUBB], PtA15_12A483 [TUBB], PtA15_17A159 [TUBB], PtA15_1A777 [TUBB], PtA15_2A251 [TUBB], PtA15_4A160 [TUBB], PtA15_4A321 [TUBB], PtA15_5A392 [TUBB], PtA15_5A866 [TUBB]).
- PtA15_10A137 [TUBA]/PtA15_10A618 [TUBA] binds PtA15_11A258 [TUBB] group.

## Genes
- PtA15_15A172: actin [K05692]
- PtA15_15A179: actin family protein [K05692]
- PtA15_15A70: uncharacterized protein [K08517]
- PtA15_4A252: uncharacterized protein [K08517]
- PtA15_2A231: uncharacterized protein [K20131]
- PtA15_11A343: uncharacterized protein [K07888]
- PtA15_15A142: uncharacterized protein [K00914; EC 2.7.1.137]
- PtA15_2A240: uncharacterized protein [K00914; EC 2.7.1.137]
- PtA15_7A532: uncharacterized protein [K12182]
- PtA15_7A693: uncharacterized protein [K02145; EC 7.1.2.2]
- PtA15_9A227: uncharacterized protein [K02147]
- PtA15_4A853: uncharacterized protein [K02148]
- PtA15_18A71: uncharacterized protein [K02149]
- PtA15_13A118: uncharacterized protein [K02150]
- PtA15_2A839: uncharacterized protein [K02152]
- PtA15_9A64: uncharacterized protein [K02153]
- PtA15_7A316: uncharacterized protein [K02154]
- PtA15_6A142: uncharacterized protein [K02146]
- PtA15_12A306: uncharacterized protein [K02144]
- PtA15_5A904: uncharacterized protein [K02155]
- PtA15_6A868: uncharacterized protein [K02155]
- PtA15_1A387: uncharacterized protein [K03661]
- PtA15_9A365: uncharacterized protein [K20195]
- PtA15_17A131: uncharacterized protein [K07897; EC 3.6.5.2]
- PtA15_13A82: uncharacterized protein [K10413]
- PtA15_14A142: uncharacterized protein [K10415]
- PtA15_6A562: uncharacterized protein [K10416]
- PtA15_14A248: uncharacterized protein [K10418]
- PtA15_11A316: uncharacterized protein [K10419]
- PtA15_14A268: uncharacterized protein [K04648]
- PtA15_1A973: uncharacterized protein [K10426]
- PtA15_7A183: uncharacterized protein [K10427]
- PtA15_7A204: uncharacterized protein [K10427]
- PtA15_11A501: uncharacterized protein [K10428]
- PtA15_9A297: uncharacterized protein [K16575]
- PtA15_16A14: uncharacterized protein [K16576]
- PtA15_10A137: uncharacterized protein [K07374]
- PtA15_10A618: uncharacterized protein [K07374]
- PtA15_11A258: uncharacterized protein [K07375]
- PtA15_12A483: uncharacterized protein [K07375]
- PtA15_17A159: uncharacterized protein [K07375]
- PtA15_1A777: uncharacterized protein [K07375]
- PtA15_2A251: uncharacterized protein [K07375]
- PtA15_4A160: uncharacterized protein [K07375]
- PtA15_4A321: beta-tubulin [K07375]
- PtA15_5A392: uncharacterized protein [K07375]
- PtA15_5A866: uncharacterized protein [K07375]
- PtA15_9A662: uncharacterized protein [K20179]
- PtA15_5A497: uncharacterized protein [K20184]
- PtA15_2A316: uncharacterized protein [K20180]
- PtA15_3A848: uncharacterized protein [K20181]
- PtA15_2A73: uncharacterized protein [K20182]
- PtA15_5A322: uncharacterized protein [K00921; EC 2.7.1.150]
- PtA15_6A132: uncharacterized protein [K01379; EC 3.4.23.5]
- PtA15_12A479: uncharacterized protein [K10956]
- PtA15_13A415: uncharacterized protein [K09481]
- PtA15_12A339: uncharacterized protein [K07342]
- PtA15_8A338: uncharacterized protein [K08054]
- PtA15_5A381: uncharacterized protein [K21421; EC 1.-.-.-]
- PtA15_2A16: uncharacterized protein [K08334]
- PtA15_7A582: uncharacterized protein [K21249]
- PtA15_4A846: uncharacterized protein [K08333; EC 2.7.11.1]
- PtA15_16A117: uncharacterized protein [K08341]
- PtA15_5A412: uncharacterized protein [K08339]
- PtA15_13A365: uncharacterized protein [K08336]
- PtA15_3A829: uncharacterized protein [K08336]
- PtA15_3A824: uncharacterized protein [K08337]
- PtA15_17A192: uncharacterized protein [K08343]
- PtA15_5A319: uncharacterized protein [K08343]
- PtA15_16A208: uncharacterized protein [K08515]
- PtA15_8A684: uncharacterized protein [K01077; EC 3.1.3.1]
